Organism: Carpinus fangiana
Source: MapMan bin assignment (PLAZA 5.0)

Ligase (2):
Cfa005345, Cfa015943

Ligase (4):
Cfa004677, Cfa008076, Cfa017616, Cfa022007

Ligase (3):
Cfa015386, Cfa015768, Cfa026798

Ligase (3):
Cfa010638 Cfa000174 Cfa023421

Ligase (3):
Cfa009558, Cfa025429, Cfa026384

Ligase (6):
Cfa027124, Cfa001500, Cfa001206, Cfa022327, Cfa002591, Cfa024387

Ligase (2):
Cfa022583, Cfa000667

Ligase heterodimer (3):
Cfa026018, Cfa021591, Cfa005003

Ligase (3):
Cfa004912, Cfa016279, Cfa023476

Ligase (3):
Cfa023426, Cfa017888, Cfa006580

Ligase (4):
Cfa006930, Cfa009117, Cfa020353, Cfa025754

Ligase (2):
Cfa013451, Cfa024571

Ligase (4):
Cfa002235, Cfa012627, Cfa015720, Cfa027221

Ligase (3):
Cfa008272 Cfa017719 Cfa021716

Ligase (4):
Cfa003139, Cfa010334, Cfa012720, Cfa024979

Ligase (3):
Cfa004713, Cfa024060, Cfa013226

Ligase (3):
Cfa015865, Cfa013121, Cfa023645

Ligase (1):
Cfa015867

Ligase (3):
Cfa005396, Cfa023769, Cfa023978

Amidotransferase complex (4):
Cfa014797, Cfa026647, Cfa005390, Cfa025385

Ligase (4):
Cfa024575, Cfa009452, Cfa018257, Cfa011065

MapMan bin: Protein biosynthesis > aminoacyl-tRNA synthetase activities
Identifier: 17.2
Parent bin: Protein biosynthesis
Child terms with annotated genes: Protein biosynthesis > aminoacyl-tRNA synthetase activities > alanine-tRNA ligase (2); Protein biosynthesis > aminoacyl-tRNA synthetase activities > histidine-tRNA ligase (4); Protein biosynthesis > aminoacyl-tRNA synthetase activities > isoleucine-tRNA ligase (3); Protein biosynthesis > aminoacyl-tRNA synthetase activities > leucine-tRNA ligase (3); Protein biosynthesis > aminoacyl-tRNA synthetase activities > lysine-tRNA ligase (3); Protein biosynthesis > aminoacyl-tRNA synthetase activities > methionine-tRNA ligase (6); Protein biosynthesis > aminoacyl-tRNA synthetase activities > phenylalanine-tRNA ligase (2); Protein biosynthesis > aminoacyl-tRNA synthetase activities > phenylalanine-tRNA ligase heterodimer (3); Protein biosynthesis > aminoacyl-tRNA synthetase activities > proline-tRNA ligase (3); Protein biosynthesis > aminoacyl-tRNA synthetase activities > serine-tRNA ligase (3); Protein biosynthesis > aminoacyl-tRNA synthetase activities > threonine-tRNA ligase (4); Protein biosynthesis > aminoacyl-tRNA synthetase activities > tryptophan-tRNA ligase (2); Protein biosynthesis > aminoacyl-tRNA synthetase activities > tyrosine-tRNA ligase (4); Protein biosynthesis > aminoacyl-tRNA synthetase activities > valine-tRNA ligase (3); Protein biosynthesis > aminoacyl-tRNA synthetase activities > asparagine-tRNA ligase (4); Protein biosynthesis > aminoacyl-tRNA synthetase activities > aspartate-tRNA ligase (3); Protein biosynthesis > aminoacyl-tRNA synthetase activities > cysteine-tRNA ligase (3); Protein biosynthesis > aminoacyl-tRNA synthetase activities > glutamine-tRNA ligase (1); Protein biosynthesis > aminoacyl-tRNA synthetase activities > glutamate-tRNA ligase (3); Protein biosynthesis > aminoacyl-tRNA synthetase activities > glutamyl-tRNA-dependent amidotransferase complex (4); Protein biosynthesis > aminoacyl-tRNA synthetase activities > glycine-tRNA ligase (4)
